Organism: Pyrobaculum arsenaticum. Proteins placed by automatic annotation (unreviewed entries).

Member: thymidylate synthase (FAD) (EC 2.1.1.148). Genes: thyX (HC235_02045, A0A7L4P7Q8)
  dUMP + (6R)-5,10-methylene-5,6,7,8-tetrahydrofolate + NADPH + H(+) = dTMP + (6S)-5,6,7,8-tetrahydrofolate + NADP(+) [RHEA:29043]

Pathway: dTTP biosynthesis (pyrimidine metabolism) in Pyrobaculum arsenaticum.
